Salmonella enterica subsp. salamae serovar 55:k:z39 str. 1315K
============================================================

Carbohydrate-active enzymes of this genome, by CAZy family (locus or protein name [GenBank protein]).
Taxonomy ID: 1243602
Lineage: cellular organisms; Bacteria; Pseudomonadati; Pseudomonadota; Gammaproteobacteria; Enterobacterales; Enterobacteriaceae; Salmonella; Salmonella enterica; Salmonella enterica subsp. salamae; Salmonella enterica subsp. salamae serovar 55:k:z39
Glycoside Hydrolases (GH) in 61 proteins; GlycosylTransferases (GT) in 49 proteins; Polysaccharide Lyases (PL) in 1 proteins; Carbohydrate Esterases (CE) in 3 proteins; Carbohydrate-Binding Modules (CBM) in 13 proteins

GH1 (2): LFZ47_04760 [ASG86944.1]; LFZ47_00295 [ASG86145.1]
GH2 (2): LFZ47_03230 [ASG86676.1]; LFZ47_03815 [ASG86779.1]
GH3 (2): LFZ47_10515 [ASG87990.1]; LFZ47_08850 [ASG87684.1]
GH4 (2): LFZ47_21910 [ASG89987.1]; LFZ47_11235 [ASG88106.1]
GH8 (1): LFZ47_01090 [ASG90413.1]
GH13 (5): LFZ47_12400 (TreY) [ASG88320.1]; LFZ47_00865 [ASG86245.1]; LFZ47_13630 [ASG88524.1]; LFZ47_15105 [ASG88784.1]; LFZ47_21230 (TreC) [ASG89865.1]
GH16 (1): LFZ47_20935 [ASG89819.1]
GH18+CBM5 (1): LFZ47_20050 [ASG89668.1]
GH19+CBM73 (1): LFZ47_18955 [ASG89464.1]
GH23 (7): LFZ47_14255 (EmtA) [ASG88631.1]; LFZ47_25190 [ASG90754.1]; LFZ47_20225 [ASG89702.1]; LFZ47_05560 [ASG87091.1]; LFZ47_22470 [ASG90093.1]; LFZ47_06560 [ASG87262.1]; LFZ47_04350 [ASG86869.1]
GH23+CBM50+CBM50 (1): LFZ47_18830 [ASG89446.1]
GH24 (2): LFZ47_08370 [ASG87596.1]; LFZ47_01155 (fragment) [ASG86296.1]
GH31 (2): LFZ47_00405 [ASG86161.1]; LFZ47_23400 [ASG90253.1]
GH33 (1): LFZ47_10860 [ASG88040.1]
GH37 (2): LFZ47_01165 (TreF) [ASG86298.1]; LFZ47_14240 (TreA) [ASG88628.1]
GH43 (1): LFZ47_19400 [ASG89544.1]
GH63 (1): LFZ47_03215 [ASG86674.1]
GH65 (1): LFZ47_13595 [ASG90513.1]
GH73 (2): LFZ47_10355 (FlgJ) [ASG87960.1]; LFZ47_00870 [ASG86246.1]
GH77 (1): LFZ47_01625 [ASG86382.1]
GH78 (1): LFZ47_12530 [ASG88344.1]
GH102 (1): LFZ47_05045 [ASG86995.1]
GH103 (1): LFZ47_05790 [ASG87136.1]
GH105 (2): LFZ47_14845 [ASG88736.1]; LFZ47_20645 [ASG89769.1]
GH108 (1): LFZ47_20060 [ASG89670.1]
GH154 (1): LFZ47_20650 [ASG89770.1]
GH186 (2): LFZ47_10190 (MdoG) [ASG90480.1]; LFZ47_12795 (MdoD) [ASG88385.1]
GHnc (8): LFZ47_20780 [ASG89791.1]; LFZ47_24860 [ASG90690.1]; LFZ47_04105 [ASG86825.1]; LFZ47_00210 [ASG86128.1]; LFZ47_04045 [ASG86818.1]; LFZ47_04565 [ASG86909.1]; LFZ47_18690 [ASG89421.1]; LFZ47_10465 [ASG87981.1]
GT1 (1): LFZ47_06105 [ASG87188.1]
GT2 (10): LFZ47_09090 [ASG87730.1]; LFZ47_07935 [ASG87519.1]; LFZ47_01080 (BcsA) [ASG86282.1]; LFZ47_16715 [ASG89065.1]; LFZ47_16735 [ASG89069.1]; LFZ47_09210 [ASG87754.1]; LFZ47_09110 (WcaE) [ASG87734.1]; LFZ47_09215 [ASG87755.1]; LFZ47_10195 [ASG87929.1]; LFZ47_00620 [ASG86199.1]
GT4 (12): LFZ47_09135 (WcaI) [ASG87739.1]; LFZ47_00540 [ASG86186.1]; LFZ47_09230 [ASG87758.1]; LFZ47_16730 [ASG89068.1]; LFZ47_24660 [ASG90678.1]; LFZ47_24300 [ASG90605.1]; LFZ47_14610 [ASG88694.1]; LFZ47_09165 (WcaL) [ASG87745.1]; LFZ47_00555 [ASG90409.1]; LFZ47_09100 (WcaC) [ASG87732.1]; LFZ47_09225 [ASG87757.1]; LFZ47_00580 [ASG86192.1]
GT5 (1): LFZ47_01570 [ASG86371.1]
GT8 (2): LFZ47_00560 [ASG86188.1]; LFZ47_00565 [ASG86189.1]
GT9 (3): LFZ47_00590 [ASG86194.1]; LFZ47_00595 [ASG86195.1]; LFZ47_00535 [ASG86185.1]
GT19 (1): LFZ47_18975 [ASG89468.1]
GT20 (1): LFZ47_14925 [ASG88752.1]
GT26 (1): LFZ47_23815 [ASG90321.1]
GT28 (1): LFZ47_19520 (MurG) [ASG89568.1]
GT30 (1): LFZ47_00530 [ASG86184.1]
GT35 (2): LFZ47_01620 [ASG86381.1]; LFZ47_01575 [ASG86372.1]
GT51 (4): LFZ47_02595 [ASG86559.1]; LFZ47_01730 [ASG86400.1]; LFZ47_06735 [ASG87295.1]; LFZ47_19150 (MrcB) [ASG89501.1]
GT52 (1): LFZ47_00550 [ASG90408.1]
GT56 (1): LFZ47_23825 [ASG90323.1]
GT73 (1): LFZ47_00575 [ASG86191.1]
GT83 (1): LFZ47_07920 [ASG87516.1]
GT119 (2): LFZ47_19525 [ASG89569.1]; LFZ47_17190 [ASG89146.1]
GT120 (1): LFZ47_23820 [ASG90322.1]
GT121 (1): LFZ47_00585 [ASG86193.1]
GT122 (1): LFZ47_09220 [ASG87756.1]
PL8 (1): LFZ47_20660 [ASG89772.1]
CE8 (1): LFZ47_16315 [ASG89000.1]
CE9 (1): LFZ47_16955 [ASG89112.1]
CE11 (1): LFZ47_19490 [ASG89562.1]
CBM32+GH89+CBM32 (1): LFZ47_20925 [ASG89817.1]
CBM34+GH13 (1): LFZ47_18265 [ASG89342.1]
CBM48+GH13 (4): LFZ47_01555 (GlgB) [ASG86368.1]; LFZ47_12405 (TreZ) [ASG88321.1]; LFZ47_01560 (GlgX) [ASG86369.1]; LFZ47_12395 (GlgX) [ASG88319.1]
CBM50 (4): LFZ47_05375 (NlpD) [ASG87055.1]; LFZ47_14725 [ASG88715.1]; LFZ47_04830 [ASG86957.1]; LFZ47_06005 [ASG87169.1]